Organism: Pinus taeda

Inferred computationally, by protein orthology, from the curated rice pathway; names of forms and residue numbers follow that pathway's proteins.

Steps:

Step 1. glutamate synthesis (NADH dependent) plastidic
NADH + H+ + L-Gln + 2OG -> NAD+ + 2 L-Glu
Takes place in: plastid stroma
Catalysed by: PITA_000009025-RA, glutamate synthase (NADH) activity (EC 1.4.1.14)
Where:
  L-Gln = L-glutamine zwitterion
  2OG = 2-oxoglutarate(2-)
  L-Glu = L-glutamate(1-)
Follows, from another pathway: Formation of L-Gln from L-Glu in cytosol

Genes (1): PITA_000009025-RA

These steps make up the pathway: Glutamate biosynthesis IV
Plant Reactome R-PTA-1119535; GO: L-glutamate biosynthetic process (GO:0097054)

Part of: Amino acid biosynthesis